Organism: Aegilops tauschii
Source: MapMan bin assignment (PLAZA 5.0)

Genes assigned to this bin (1):
- AET5Gv20384300

MapMan bin: RNA biosynthesis > RNA polymerase II-dependent transcription > transcription co-activation > SAGA complex > SPT recruitment module > component SPT3/TAF13
Identifier: 15.3.4.3.3.5
Parent bin: RNA biosynthesis > RNA polymerase II-dependent transcription > transcription co-activation > SAGA complex > SPT recruitment module
